Phosphatidylinositol signaling pathway in Acipenser ruthenus

Class: Signal transduction. Proteins placed by automatic annotation (unreviewed entries).

Member. Genes: EOD39_11438 (A0A662YSK7), EOD39_3882 (A0A662Z1F8)
  1D-myo-inositol 3,4-bisphosphate + H2O = 1D-myo-inositol 3-phosphate + phosphate [RHEA:43388]
Member. Genes: EOD39_3053 (A0A444TWK5)
  1D-myo-inositol 3,4-bisphosphate + H2O = 1D-myo-inositol 3-phosphate + phosphate [RHEA:43388]
  1D-myo-inositol 1,3,4-trisphosphate + H2O = 1D-myo-inositol 1,3-bisphosphate + phosphate [RHEA:43392]
Member. Genes: EOD39_7812 (A0A662YYN6)
  1D-myo-inositol 1,3,4-trisphosphate + H2O = 1D-myo-inositol 1,3-bisphosphate + phosphate [RHEA:43392]
  1D-myo-inositol 3,4-bisphosphate + H2O = 1D-myo-inositol 3-phosphate + phosphate [RHEA:43388]
